Target: Dppa2
Organism: Mus musculus (translated from human by orthology)
Evidence: text mining, prediction, high-throughput screens or automatic expansion of pathway diagrams; not curated as such by hand
Identifier: Q9CWH0
Protein name: Developmental pluripotency-associated protein 2

Text-mined or predicted regulation:
Transcription factors without a cited paper, each regulates transcription of Dppa2: Ctcf, Stat1 [PAZAR, DoRothEA confidence D]